# Ascorbate and aldarate metabolism - Prauserella marina
KEGG pathway pmad00053
Organism: Prauserella marina (Prokaryotes > Bacteria > Actinomycetota > Prauserella)
The steps and any description are KEGG's general ones. This genome's genes are matched to them by orthology.
Class: Metabolism > Carbohydrate metabolism

Reactions
* L-Gulonate <=> L-Gulono-1,4-lactone. L-Gulono-1,4-lactone + H2O <=> L-Gulonate (R02933, EC 3.1.1.17). Catalysed by gluconolactonase: BAY61_25625.
* L-Galactose => L-Galactono-1,4-lactone. L-Galactose + NAD+ <=> L-Galactono-1,4-lactone + NADH + H+ (R07675, EC 1.1.1.122). Catalysed by D-threo-aldose 1-dehydrogenase: BAY61_08355.
* D-Glucuronolactone <=> D-Glucarate. D-Glucuronolactone + NAD+ + 2 H2O <=> D-Glucarate + NADH + H+ (R02957, EC 1.2.1.3). Catalysed by aldehyde dehydrogenase (NAD+): BAY61_03525, BAY61_13360, BAY61_23410.
* D-Glucarate <=> 5-Dehydro-4-deoxy-D-glucarate. D-Glucarate <=> 5-Dehydro-4-deoxy-D-glucarate + H2O (R02752, EC 4.2.1.40). Catalysed by glucarate dehydratase: gudD (BAY61_15105).
* 5-Dehydro-4-deoxy-D-glucarate <=> 2,5-Dioxopentanoate. 5-Dehydro-4-deoxy-D-glucarate <=> 2,5-Dioxopentanoate + H2O + CO2 (R02279, EC 4.2.1.41). Catalysed by 5-dehydro-4-deoxyglucarate dehydratase: BAY61_06955.
* 2,5-Dioxopentanoate <=> 2-Oxoglutarate. 2,5-Dioxopentanoate + NADP+ + H2O <=> 2-Oxoglutarate + NADPH + H+ (R00264, EC 1.2.1.3). Catalysed by aldehyde dehydrogenase (NAD+): BAY61_03525, BAY61_13360, BAY61_23410.
* D-Glucarate <=> 2-Dehydro-3-deoxy-D-glucarate. D-Glucarate <=> 2-Dehydro-3-deoxy-D-glucarate + H2O (R08056, EC 4.2.1.40). Catalysed by glucarate dehydratase: gudD.
* 2-Dehydro-3-deoxy-L-arabinonate <=> 2,5-Dioxopentanoate. 2-Dehydro-3-deoxy-L-arabinonate <=> 2,5-Dioxopentanoate + H2O (R02278, EC 4.2.1.43). Catalysed by 2-keto-3-deoxy-L-arabinonate dehydratase: BAY61_16470.
* D-Galactaro-1,4-lactone <=> 5-Dehydro-4-deoxy-D-glucarate (R10847, EC 5.5.1.27). Catalysed by D-galactarolactone cycloisomerase: BAY61_16475.
* D-Galactarate <=> 5-Dehydro-4-deoxy-D-glucarate. D-Galactarate <=> 5-Dehydro-4-deoxy-D-glucarate + H2O (R05608, EC 4.2.1.42). Catalysed by L-talarate/galactarate dehydratase: BAY61_06940.
